Organism: Cobetia marina JCM 21022, genome GCF_001720485.1 (Gammaproteobacteria); 5 of 7 orthologous groups of one pathway present.

- NrdD, Anaerobic ribonucleoside-triphosphate reductase (COG1328; EC 1.1.98.6): BFX80_RS15745 (WP_084209391.1, 966 aa)
  a ribonucleoside 5'-triphosphate + formate + H(+) = a 2'-deoxyribonucleoside 5'-triphosphate + CO2 + H2O
- Dcd, dCTP deaminase (COG0717; EC 3.5.4.13): BFX80_RS06020 (WP_043334107.1, 188 aa)
  dCTP + H2O + H(+) = dUTP + NH4(+)
- Dut, dUTP pyrophosphatase (dUTPase) (COG0756; EC 3.6.1.23): BFX80_RS01475 (WP_077377766.1, 152 aa)
  dUTP + H2O = dUMP + diphosphate + H(+)
- ThyA, Thymidylate synthase (COG0207; EC 2.1.1.45): BFX80_RS04095 (WP_084208021.1, 264 aa)
  dUMP + (6R)-5,10-methylene-5,6,7,8-tetrahydrofolate = 7,8-dihydrofolate + dTMP
- Tmk, Thymidylate kinase (COG0125; EC 2.7.4.9): BFX80_RS13000 (WP_240499574.1, 213 aa)
  dTMP + ATP = dTDP + ADP
Not found in this genome: Dut2 (COG4508), ThyX (COG1351)

Pathway or system: Thymidylate biosynthesis.
